A KEGG organism pathway
Organism: Sulfurimicrobium lacus skT11 (Prokaryotes > Bacteria > Betaproteobacteria > Sulfurimicrobium)
Genes are placed on KEGG's reference pathway by orthology. The organism may not use every step.

Reactions
- (Z)-But-2-ene-1,2,3-tricarboxylate <=> (2S,3R)-3-Hydroxybutane-1,2,3-tricarboxylate. (2S,3R)-3-Hydroxybutane-1,2,3-tricarboxylate <=> (Z)-But-2-ene-1,2,3-tricarboxylate + H2O (R04425, EC 4.2.1.99). Catalysed by aconitate hydratase 2 / 2-methylisocitrate dehydratase: acnB (SKTS_12130).
- Propanoyl-CoA <=> Propionyladenylate. Propionyladenylate + CoA <=> AMP + Propanoyl-CoA (R00926, EC 6.2.1.1). Catalysed by acetyl-CoA synthetase: acsA (SKTS_26340).
- Propionyladenylate <=> Propanoate. ATP + Propanoate <=> Diphosphate + Propionyladenylate (R01354, EC 6.2.1.1). Catalysed by acetyl-CoA synthetase: acsA.
- Enzyme N6-(dihydrolipoyl)lysine => Enzyme N6-(lipoyl)lysine. Enzyme N6-(dihydrolipoyl)lysine + NAD+ <=> Enzyme N6-(lipoyl)lysine + NADH + H+ (R07618, EC 1.8.1.4). Catalysed by dihydrolipoyl dehydrogenase: lpdA (SKTS_26710).
- Propanoate <=> Propanoyl phosphate. ATP + Propanoate <=> ADP + Propanoyl phosphate (R01353, EC 2.7.2.1). Catalysed by acetate kinase: ackA (SKTS_29400).
- Acetyl-CoA => Malonyl-CoA. ATP + Acetyl-CoA + HCO3- <=> ADP + Orthophosphate + Malonyl-CoA (R00742, EC 6.4.1.2). Catalysed by acetyl-CoA carboxylase, biotin carboxylase subunit: accC (SKTS_34960); acetyl-CoA carboxylase carboxyl transferase subunit alpha: accA (SKTS_31940); acetyl-CoA carboxylase carboxyl transferase subunit beta: accD (SKTS_13100); acetyl-CoA carboxylase biotin carboxyl carrier protein: fabE (SKTS_34950).
- Succinate <=> Succinyl-CoA. ATP + Succinate + CoA <=> ADP + Orthophosphate + Succinyl-CoA (R00405, EC 6.2.1.5). Catalysed by succinyl-CoA synthetase alpha subunit: SKTS_18940; succinyl-CoA synthetase beta subunit: sucC (SKTS_18930).

Compounds on the reference map, across all species
Acetyl-CoA; Succinate; Thiamin diphosphate; Malonyl-CoA; Succinyl-CoA; beta-Alanine; Propanoyl-CoA; 2-Oxobutanoate; Glycerone phosphate; Propanoate; (S)-Lactate; 3-Oxopropanoate; (S)-Lactaldehyde; Propanal; Acrylic acid; Methylglyoxal; Propane-1,2-diol; (S)-Methylmalonyl-CoA; Propynoate; Lactoyl-CoA; Propenoyl-CoA; 3-Hydroxypropanoate; (R)-Methylmalonyl-CoA; Methylmalonate; 2-Methylcitrate; beta-Alanyl-CoA; Propanoyl phosphate; (Z)-But-2-ene-1,2,3-tricarboxylate; (2S,3R)-3-Hydroxybutane-1,2,3-tricarboxylate; Hydroxyacetone; 3-Hydroxypropionyl-CoA; Propane-1-ol; Propionyladenylate; 2-Hydroxybutanoic acid; 3-Oxopropionyl-CoA; (S)-Methylmalonate semialdehyde; Enzyme N6-(lipoyl)lysine; Enzyme N6-(dihydrolipoyl)lysine; 2-(alpha-Hydroxypropyl)thiamine diphosphate; Enzyme N6-(S-propyldihydrolipoyl)lysine; 2-Methyl-trans-aconitate

Name of this pathway: Propanoate metabolism - Sulfurimicrobium lacus skT11
KEGG pathway slac00640
Class: Metabolism > Carbohydrate metabolism

Related pathways
- Glycolysis / Gluconeogenesis; Citrate cycle (TCA cycle); Glycine, serine and threonine metabolism; Cysteine and methionine metabolism; Valine, leucine and isoleucine degradation; beta-Alanine metabolism; Pyruvate metabolism; C5-Branched dibasic acid metabolism; Pantothenate and CoA biosynthesis
